Organism: Mus musculus (translated from human by orthology)

Regulation collected from pathway and interaction resources:
- Hif1a (Hypoxia-inducible factor 1-alpha) regulates transcription of [this gene product] [HOCOMOCO, HTRIdb, PAZAR, DoRothEA confidence C; PMID 19828020]
- Binding partners, no direction known: Mapt [BioGRID, IntAct; PMID 31796108, 32812023]

Target: Scrn1
Identifier: Q9CZC8
Protein name: Secernin-1